A KEGG organism pathway
Organism: Pontibacillus sp. HMF3514 (Prokaryotes > Bacteria > Bacilli > Pontibacillus)
Projected from a reference pathway through KEGG orthologs, so not all of it need apply to this organism.

Interactions and regulation (reference wiring, genes placed by orthology)
* Orthophosphate is linked to GS400_14875 [phoR] (relation type not given).
* GS400_14875 [phoR] activates GS400_14880 [phoB1] by phosphorylation.
* GS400_14880 [phoB1] induces expression of GS400_19590 [ALP].
* GS400_18970 [cssR] induces expression of GS400_03840 [degP].
* comX activates GS400_14640 [comP]/GS400_19525 [comP].
* GS400_14640 [comP]/GS400_19525 [comP] activates GS400_14635 [comA]/GS400_19530 [comA] by phosphorylation.
* GS400_16995 [degS] activates GS400_16990 [degU] by phosphorylation.
* Bacitracin/Ramoplanin A2/Vancomycin is linked to GS400_04610 [liaS]/GS400_11615 [liaS] (relation type not given).
* GS400_04610 [liaS]/GS400_11615 [liaS] activates GS400_04615 [liaR]/GS400_11610 [liaR] by phosphorylation.
* GS400_04615 [liaR]/GS400_11610 [liaR] induces expression of GS400_11630 [liaI], GS400_11625 [liaH], GS400_04610 [liaS]/GS400_11615 [liaS] and GS400_04615 [liaR]/GS400_11610 [liaR].
* GS400_05790 [desK] activates GS400_05785 [desR] by phosphorylation.
* GS400_05785 [desR] induces expression of GS400_05795 [FAD6].
* Oxygen is linked to GS400_11195 [resE] (relation type not given).
* GS400_11195 [resE] activates GS400_11200 [resD] by phosphorylation.
* GS400_11200 [resD] induces expression of GS400_08470 [COX15].
* walK activates GS400_19830 [vicR] by phosphorylation.
* rpoN induces expression of GS400_14440 [pilA].
* The complex of GS400_04365 [mcp] group (GS400_04365 [mcp], GS400_06230 [mcp], GS400_08110 [mcp], GS400_15265 [mcp], GS400_17425 [mcp], GS400_18090 [mcp]) + GS400_09280 [cheW] activates GS400_09225 [cheY]/GS400_09720 [cheY], cheB and GS400_08120 [cheV] by phosphorylation.
* cheB inhibits GS400_04365 [mcp] group by demethylation.
* GS400_10960 [cheR] activates GS400_04365 [mcp] group by methylation.
* GS400_18295 [spo0F] activates GS400_14345 [spo0B] by phosphorylation.
* GS400_14345 [spo0B] activates spo0A by phosphorylation.
* Succinate/Fumarate is linked to GS400_06615 [dctS] (relation type not given).
* GS400_06615 [dctS] activates GS400_06620 [dctR]/GS400_17185 [dctR]/GS400_19415 [dctR] by phosphorylation.
* GS400_06195 [dctP]/GS400_06610 [dctP]/GS400_06625 [dctP] activates GS400_06615 [dctS].
* GS400_19440 [lytS] activates GS400_19445 [lytT] by phosphorylation.
* L-Glutamine is linked to GS400_12905 [glnK] (relation type not given).
* GS400_12905 [glnK] activates GS400_12900 [glnL] by phosphorylation.
* GS400_12900 [glnL] induces expression of glsA.
* GS400_12975 [yesM]/GS400_17285 [yesM] activates GS400_06245 [yesN] group (GS400_06245 [yesN], GS400_06750 [yesN], GS400_12980 [yesN], GS400_17280 [yesN]) by phosphorylation.
* flgM inhibits GS400_09300 [fliA].

Genes
* GS400_14875: PAS domain-containing protein [K07636; EC 2.7.13.3]
* GS400_14880: response regulator [K07658]
* GS400_19590: alkaline phosphatase [K01077; EC 3.1.3.1]
* pstS (GS400_13490): phosphate ABC transporter substrate-binding protein PstS family protein [K02040]
* GS400_18970: response regulator [K07770]
* GS400_03840: trypsin-like serine protease [K04771; EC 3.4.21.107]
* GS400_16915: hypothetical protein [K02406]
* GS400_16930: flagellin [K02406]
* GS400_09300: FliA/WhiG family RNA polymerase sigma factor [K02405]
* motP (GS400_15190): flagellar motor protein MotP [K02556]
* GS400_11195: HAMP domain-containing protein [K07651; EC 2.7.13.3]
* GS400_11200: response regulator [K07775]
* GS400_08470: heme A synthase [K02259; EC 1.17.99.9]
* walK (GS400_19825): cell wall metabolism sensor histidine kinase WalK [K07652; EC 2.7.13.3]
* GS400_19830: response regulator [K07668]
* dnaA (GS400_00005): chromosomal replication initiator protein DnaA [K02313]
* GS400_12890: DUF2156 domain-containing protein [K14205; EC 2.3.2.3]
* GS400_04370: D-alanyl-D-alanine carboxypeptidase family protein [K07260; EC 3.4.17.14]
* GS400_02745: vancomycin resistance protein [K18346]
* GS400_17420: S8 family serine peptidase [K20486; EC 3.4.21.-]
* GS400_15825: kinase [K06347]
* GS400_18295: response regulator [K02490]
* GS400_14345: hypothetical protein [K06375; EC 2.7.-.-]
* spo0A (GS400_13090): sporulation transcription factor Spo0A [K07699]
* GS400_06615: GHKL domain-containing protein [K11691; EC 2.7.13.3]
* GS400_06620: response regulator [K11692]
* GS400_17185: response regulator [K11692]
* GS400_19415: response regulator [K11692]
* GS400_14940: NAD-dependent malic enzyme [K00027; EC 1.1.1.38]
* GS400_19785: NAD-dependent malic enzyme [K00027; EC 1.1.1.38]
* GS400_19440: sensor histidine kinase [K07704; EC 2.7.13.3]
* GS400_19445: response regulator [K07705]
* GS400_19385: MFS transporter [K08177]
* csrA (GS400_16935): carbon storage regulator CsrA [K03563]
* comX (GS400_19520): competence pheromone ComX [K02253]
* GS400_14640: hypothetical protein [K07680; EC 2.7.13.3]
* GS400_19525: histidine kinase [K07680; EC 2.7.13.3]
* GS400_14635: response regulator [K07691]
* GS400_19530: response regulator [K07691]
* GS400_16995: histidine kinase [K07777; EC 2.7.13.3]
* GS400_16990: response regulator [K07692]
* GS400_05790: sensor histidine kinase [K07778; EC 2.7.13.3]
* GS400_05785: response regulator [K07693]
* GS400_05795: fatty acid desaturase [K10255; EC 1.14.19.23, 1.14.19.45]
* GS400_04610: sensor histidine kinase [K11617; EC 2.7.13.3]
* GS400_11615: sensor histidine kinase [K11617; EC 2.7.13.3]
* GS400_04615: response regulator [K11618]
* GS400_11610: response regulator [K11618]
* GS400_11630: flagellar basal body rod protein [K11619]
* GS400_11625: PspA/IM30 family protein [K11620]
* GS400_04605: hypothetical protein [K11622]
* GS400_11620: hypothetical protein [K11622]
* GS400_04800: Flp family type IVb pilin [K02651]
* cpaB (GS400_04825): Flp pilus assembly protein CpaB [K02279]
* GS400_04830: AAA family ATPase [K02282]
* GS400_04835: CpaF family protein [K02283; EC 7.4.2.8]
* GS400_04840: type II secretion system protein [K12510]
* GS400_04845: type II secretion system F family protein [K12511]
* glnA (GS400_09665): type I glutamate--ammonia ligase [K01915; EC 6.3.1.2]
* glnA (GS400_15585): type I glutamate--ammonia ligase [K01915; EC 6.3.1.2]
* GS400_03060: TIGR00366 family protein [K02106]
* GS400_05540: acetyl-CoA C-acyltransferase [K00626; EC 2.3.1.9]
* GS400_18345: acetyl-CoA C-acetyltransferase [K00626; EC 2.3.1.9]
* rpoN (GS400_16555): RNA polymerase factor sigma-54 [K03092]
* GS400_14440: prepilin-type N-terminal cleavage/methylation domain-containing protein [K02650]
* GS400_10960: methyltransferase [K00575; EC 2.1.1.80]
* GS400_04365: chemotaxis protein [K03406]
* GS400_06230: hypothetical protein [K03406]
* GS400_08110: HAMP domain-containing protein [K03406]
* GS400_15265: HAMP domain-containing protein [K03406]
* GS400_17425: HAMP domain-containing protein [K03406]
* GS400_18090: HAMP domain-containing protein [K03406]
* GS400_09280: chemotaxis protein CheW [K03408]
* GS400_09225: response regulator [K03413]
* GS400_09720: response regulator [K03413]
* cheB (GS400_09270): chemotaxis-specific protein-glutamate methyltransferase CheB [K03412; EC 3.1.1.61, 3.5.1.44]
* GS400_08120: response regulator [K03415]
* GS400_06195: DctP family TRAP transporter solute-binding subunit [K11688]
* GS400_06610: DctP family TRAP transporter solute-binding subunit [K11688]
* GS400_06625: DctP family TRAP transporter solute-binding subunit [K11688]
* GS400_06200: TRAP transporter small permease subunit [K11689]
* GS400_06630: TRAP transporter small permease subunit [K11689]
* GS400_06205: TRAP transporter large permease subunit [K11690]
* GS400_06635: TRAP transporter large permease subunit [K11690]
* GS400_12905: hypothetical protein [K07717; EC 2.7.13.3]
* GS400_12900: response regulator [K07719]
* glsA (GS400_02790): glutaminase A [K01425; EC 3.5.1.2]
* glsA (GS400_08445): glutaminase A [K01425; EC 3.5.1.2]
* GS400_12975: sensor histidine kinase [K07718; EC 2.7.13.3]
* GS400_17285: HAMP domain-containing protein [K07718; EC 2.7.13.3]
* GS400_06245: helix-turn-helix domain-containing protein [K07720]
* GS400_06750: response regulator [K07720]
* GS400_12980: response regulator [K07720]
* GS400_17280: response regulator [K07720]
* GS400_08265: cytochrome ubiquinol oxidase subunit I [K00425; EC 7.1.1.7]
* GS400_18830: cytochrome ubiquinol oxidase subunit I [K00425; EC 7.1.1.7]
* GS400_08270: cytochrome d ubiquinol oxidase subunit II [K00426; EC 7.1.1.7]
* GS400_18835: hypothetical protein [K00426; EC 7.1.1.7]
* GS400_02850: low molecular weight phosphotyrosine protein phosphatase [K25307; EC 3.1.3.48]
* GS400_18060: UDP-N-acetylglucosamine 2-epimerase (non-hydrolyzing) [K01791; EC 5.1.3.14]
* GS400_17795: nucleotide sugar dehydrogenase [K02472; EC 1.1.1.336]
* flgM (GS400_16965): flagellar biosynthesis anti-sigma factor FlgM [K02398]
* GS400_01590: MFS transporter
* GS400_02715: PAS domain S-box protein
* GS400_06915: hypothetical protein
* GS400_09740: PAS domain S-box protein
* GS400_10295: PAS domain S-box protein
* GS400_13815: helix-turn-helix domain-containing protein
* GS400_19060: DUF4097 family beta strand repeat protein

This pathway is Two-component system - Pontibacillus sp. HMF3514.
KEGG pathway pof02020
Class: Environmental Information Processing > Signal transduction
